Urea cycle in Bradyrhizobium retamae

Class: Nitrogen metabolism. Proteins placed by automatic annotation (unreviewed entries).

Sub-pathway: L-ornithine and urea from L-arginine
Step 1 of 1: arginase (EC 3.5.3.1). Genes: CQ13_16080 (A0A0R3NAQ6)
  L-arginine + H2O = urea + L-ornithine [RHEA:20569]
